# Acarbose and validamycin biosynthesis - Shewanella sediminis
KEGG pathway sse00525
Organism: Shewanella sediminis (Prokaryotes > Bacteria > other Gammaproteobacteria > Shewanella)
Projected from a reference pathway through KEGG orthologs, so not all of it need apply to this organism.
Class: Metabolism > Biosynthesis of other secondary metabolites

## Reactions
* D-Glucose 1-phosphate => dTDP-glucose. dTTP + D-Glucose 1-phosphate <=> Diphosphate + dTDP-glucose (R02328, EC 2.7.7.24). Catalysed by glucose-1-phosphate thymidylyltransferase: Ssed_2955, Ssed_3013.
* dTDP-glucose => dTDP-4-oxo-6-deoxy-D-glucose. dTDP-glucose <=> dTDP-4-oxo-6-deoxy-D-glucose + H2O (R06513, EC 4.2.1.46). Catalysed by dTDP-glucose 4,6-dehydratase: Ssed_0107, Ssed_2990.
